Vancomycin resistance - Agromyces protaetiae
KEGG pathway agf01502
Organism: Agromyces protaetiae (Prokaryotes > Bacteria > Actinomycetota > Agromyces)
Genes are placed on KEGG's reference pathway by orthology. The organism may not use every step.
Only part of this genome's gene assignments is listed here.
Class: Human Diseases > Drug resistance: antimicrobial

[Interactions and regulation (reference wiring, genes placed by orthology)]
  Vancomycin is linked to ET445_10590 [vanSAc] (relation type not given).

[Genes]
  ET445_13410: phospho-N-acetylmuramoyl-pentapeptide-transferase [K01000; EC 2.7.8.13]
  alr (ET445_07360): alanine racemase [K01775; EC 5.1.1.1]
  ET445_03970: ATP-grasp domain-containing protein [K01921; EC 6.3.2.4]
  ET445_10865: D-alanine--D-alanine ligase [K01921; EC 6.3.2.4]
  ET445_13415: UDP-N-acetylmuramoyl-tripeptide--D-alanyl-D-alanine ligase [K01929; EC 6.3.2.10]
  ET445_13395: UDP-N-acetylglucosamine--N-acetylmuramyl-(pentapeptide) pyrophosphoryl-undecaprenol N-acetylglucosamine transferase [K02563; EC 2.4.1.227]
  ET445_16420: glycosyltransferase family 28 [K02563; EC 2.4.1.227]
  ET445_02475: D-alanyl-D-alanine carboxypeptidase family protein [K07260; EC 3.4.17.14]
  ET445_10580: peptidase M15 [K07260; EC 3.4.17.14]
  ET445_10590: HAMP domain-containing histidine kinase [K18351; EC 2.7.13.3]
